Protein modification > lipidation > glycophosphatidylinositol (GPI) anchor addition > GPI pre-assembly > GPI N-acetylglucosamine transferase complex > component PIG-A
Brassica rapa, MapMan bin assignment (PLAZA 5.0)

Identifier: 18.3.4.1.1.1
Parent bin: Protein modification > lipidation > glycophosphatidylinositol (GPI) anchor addition > GPI pre-assembly > GPI N-acetylglucosamine transferase complex

Genes assigned to this bin (1):
- BraA10t45351Z
